# Cytoskeleton organisation > microfilament network > actin polymerisation > Arp2/3 actin polymerization initiation complex > component ArpC3

Organism: Chenopodium quinoa
Source: MapMan bin assignment (MapMan store resource 546)

Genes assigned to this bin (2):
- aur62011203-ra
- aur62013284-ra

Identifier: 20.2.2.1.5
Parent bin: Cytoskeleton organisation > microfilament network > actin polymerisation > Arp2/3 actin polymerization initiation complex
